Chromatin organisation > nucleosome remodeling > SWR1 chromatin remodeling complex > ATPase component PIE1
Eucalyptus grandis, MapMan bin assignment (PLAZA 5.0)

Identifier: 12.4.4.1
Parent bin: Chromatin organisation > nucleosome remodeling > SWR1 chromatin remodeling complex

Genes assigned to this bin (1):
- LOC104425489 (protein PHOTOPERIOD-INDEPENDENT EARLY FLOWERING 1)
